Alpha-ribazole biosynthesis in Pseudomonas wadenswilerensis

Class: Nucleoside biosynthesis. Proteins placed by automatic annotation (unreviewed entries).

Sub-pathway: alpha-ribazole from 5,6-dimethylbenzimidazole
Step 1 of 2: nicotinate-nucleotide--dimethylbenzimidazole phosphoribosyltransferase (EC 2.4.2.21). Genes: cobT (CCOS864_01478, A0A380SVM3)
  5,6-dimethylbenzimidazole + nicotinate beta-D-ribonucleotide = alpha-ribazole 5'-phosphate + nicotinate + H(+) [RHEA:11196]
